Organism: Homo sapiens

Components:
- TRAF5 (TNF receptor-associated factor 5, UniProt O00463)
- COG7 (Conserved oligomeric Golgi complex subunit 7, UniProt P83436)

hu.MAP: huMAP3_00937.1
Evidence: machine learning method evidence used in automatic assertion (ECO:0008004)

Complex: Predicted complex COG7-TRAF5
Complex Portal accession: CPX-23254